# RNA biosynthesis > transcriptional regulation > AP2/ERF  transcription factor superfamily > transcription factor (AP2)

Organism: Elaeis guineensis
Source: MapMan bin assignment (PLAZA 5.0)

Genes assigned to this bin (34):
p5.00_sc00003_p0426 p5.00_sc00121_p0091 p5.00_sc00037_p0075 p5.00_sc00035_p0038 p5.00_sc00100_p0024 p5.00_sc00049_p0028 p5.00_sc00123_p0008 p5.00_sc00018_p0210 p5.00_sc00019_p0158 p5.00_sc00042_p0007 p5.00_sc00003_p0427 p5.00_sc00033_p0214 p5.00_sc00030_p0067 p5.00_sc00004_p0010 p5.00_sc00036_p0083 p5.00_sc00011_p0134 p5.00_sc00006_p0071 p5.00_sc00335_p0009 p5.00_sc00029_p0084 p5.00_sc00133_p0023 p5.00_sc00003_p0139 p5.00_sc00015_p0125 p5.00_sc00032_p0024 p5.00_sc00020_p0075 p5.00_sc00450_p0001
p5.00_sc01735_p0002 p5.00_sc01735_p0001 p5.00_sc00005_p0212 p5.00_sc00104_p0090 p5.00_sc00007_p0234 p5.00_sc00351_p0004 p5.00_sc00034_p0157 p5.00_sc00042_p0087 p5.00_sc00022_p0089

Identifier: 15.5.7.3
Parent bin: RNA biosynthesis > transcriptional regulation > AP2/ERF  transcription factor superfamily
